S-adenosyl-L-methionine cycle

Organism: Arabidopsis lyrata
Source: Plant Reactome R-ALY-1119501; GO: L-methionine cycle (GO:0033353)

Inferred computationally, by protein orthology, from the curated rice pathway; names of forms and residue numbers follow that pathway's proteins.

Parent pathway: Amino acid metabolism

Steps in order:

1. Adenosylhomocysteinase
Reaction: AdoHcy + H2O => LHCYS + Ade-Rib
Takes place in: cytosol
Catalyst: Homologues of adenosylhomocysteinase (LOC_OS11G26850.1), adenosylhomocysteinase activity (EC 3.13.2.1)
Where:
  AdoHcy = S-adenosyl-L-homocysteine zwitterion
  LHCYS = L-homocysteine
  Ade-Rib = adenosine
  Homologues of adenosylhomocysteinase (LOC_OS11G26850.1) = any of LOC9319528, LOC9306421
Leads to: step 2

2. 5-methyltetrahydropteroyltriglutamate--homocysteine S-methyltransferase
Reaction: LHCYS + 5-methyltetrahydropteroyltri-L-glutamate => L-Met + tetrahydropteroyltri-L-glutamate
Takes place in: cytosol
Catalyst: Homologues of 5-methyltetrahydropteroyltriglutamate--homocysteine methyltransferase (LOC_OS12G42876.1), 5-methyltetrahydropteroyltriglutamate-homocysteine S-methyltransferase activity (EC 2.1.1.14)
Where:
  5-methyltetrahydropteroyltri-L-glutamate = 5-methyltetrahydropteroyltri-L-glutamic acid
  L-Met = L-methionine zwitterion
  tetrahydropteroyltri-L-glutamate = tetrahydropteroyltri-L-glutamic acid
  Homologues of 5-methyltetrahydropteroyltriglutamate--homocysteine methyltransferase (LOC_OS12G42876.1) = any of ATCIMS, LOC9320478, LOC9308033
Follows, from another pathway: cystathionine beta-lyase (in Methionine biosynthesis II)
Leads to: step 3

3. Methionine adenosyltransferase
Reaction: L-Met + ATP + H2O => AdoMet + Pi + PPi
Takes place in: cytosol
Catalyst: Homologues of S-adenosylmethionine synthetase (LOC_OS05G04510.1), methionine adenosyltransferase activity (EC 2.5.1.6)
Where:
  AdoMet = S-adenosyl-L-methionine zwitterion
  Homologues of S-adenosylmethionine synthetase (LOC_OS05G04510.1) = any of scaffold_604104.1, fgenesh2_kg.1__164__AT1G02500.1
Leads on, in another pathway, to: 1-aminocyclopropane-1-carboxylate synthase (in Methionine salvage pathway)

Participating genes (7): ATCIMS, LOC9306421, LOC9308033, LOC9319528, LOC9320478, fgenesh2_kg.1__164__AT1G02500.1, scaffold_604104.1